One subsystem of AGORA2 Serratia fonticola RB 25, a genome-scale metabolic model of Serratia fonticola RB 25, version 2.01: 3 reactions and 5 genes.

- 2 proton + 2 superoxide -> Hydrogen peroxide + O2 in the cytosol. Superoxide Dismutase (EC 1.15.1.1), encoded by g.214943.CDS.2949 or g.214943.CDS.4545 or g.214943.CDS.4645.
- Hydrogen peroxide + Reduced thioredoxin -> 2 Water + Oxidized thioredoxin in the cytosol. hydrogen peroxide reductase (thioredoxin) (EC 1.11.1.7), encoded by g.214943.CDS.2225.
- 2 Hydrogen peroxide -> 2 Water + O2 in the cytosol. Hydrogen-Peroxide:Hydrogen-Peroxide Oxidoreductase Ec:1.11.1.6, encoded by g.214943.CDS.884 or g.214943.CDS.884.

Genes: g.214943.CDS.2949, g.214943.CDS.4545, g.214943.CDS.4645, g.214943.CDS.2225, g.214943.CDS.884

Subsystem: ROS detoxification